Lipopolysaccharide biosynthesis in Pararcticibacter amylolyticus

Class: Bacterial outer membrane biogenesis. Proteins placed by automatic annotation (unreviewed entries).

Member: 3-deoxy-8-phosphooctulonate synthase (EC 2.5.1.55). Genes: DDR33_03835 (A0A2U2PLJ1)
  D-arabinose 5-phosphate + phosphoenolpyruvate + H2O = 3-deoxy-alpha-D-manno-2-octulosonate-8-phosphate + phosphate [RHEA:14053]
